# Necroptosis - Strix uralensis (Ural owl)
KEGG pathway sura04217
Organism: Strix uralensis (Ural owl) (Eukaryotes > Animals > Birds > Strigiformes)
Projected from a reference pathway through KEGG orthologs, so not all of it need apply to this organism.
Only part of this genome's gene assignments is listed here.
Class: Cellular Processes > Cell growth and death

Interactions and regulation (reference wiring, genes placed by orthology):
* CYBB activates CAMK2D/CAMK2G/CAMK2A.
* CAMK2D/CAMK2G/CAMK2A indirectly activates the complex of SLC25A6/SLC25A4/SLC25A5 + VDAC1/VDAC2/VDAC3 + PPID.
* TNFRSF1A activates TRADD.
* TRADD binds TRAF2/TRAF5.
* TRAF2/TRAF5 binds BIRC2/XIAP.
* SPATA2 activates CYLD.
* The complex of VDAC1/VDAC2/VDAC3 + PPID binds SLC25A6/SLC25A4/SLC25A5.
* IFNG activates IFNAR2/IFNGR1.
* IFNAR2/IFNGR1 activates JAK1 group (JAK1, JAK2, JAK3, TYK2).
* JAK1 group activates STAT1 group (STAT1, STAT3, STAT4, STAT6, 141953455 [STAT5B]).
* Calcium cation activates PLA2G4F/PLA2G4A and CAPN11/141941309 [CAPN2].
* MAPK10/MAPK8/MAPK9 indirectly inhibits FTH1.
* PARP1 activates Calcium cation.
* CAPN11/141941309 [CAPN2] activates BID.
* MLKL activates PGAM5.
* PGAM5 activates DNM1L by dephosphorylation.
* MACROH2A2 binds the complex of AIFM1 + PPIA.
* CHMP2A group (CHMP2A, CHMP4C, CHMP6, CHMP1A, CHMP1B, CHMP5, CHMP7) binds MLKL.
* MLKL activates TRPM7.

Genes:
* GLUD1 (141945804): glutamate dehydrogenase (NAD(P)+) [K00261; EC 1.4.1.3]
* FTH1 (141950033): ferritin heavy chain [K00522; EC 1.16.3.1]
* PYGB (141941427): glycogen phosphorylase [K00688; EC 2.4.1.1]
* PYGL (141943600): glycogen phosphorylase [K00688; EC 2.4.1.1]
* CAPN11 (141941167): calpain-1 [K01367; EC 3.4.22.52]
* GLUL (141946707): glutamine synthetase [K01915; EC 6.3.1.2]
* 141953106: glutamine synthetase [K01915; EC 6.3.1.2]
* BCL2 (141945387): apoptosis regulator Bcl-2 [K02161]
* FADD (141950256): FAS-associated death domain protein [K02373]
* TNFRSF1A (141936525): tumor necrosis factor receptor superfamily member 1A [K03158]
* TRADD (141948643): tumor necrosis factor receptor type 1-associated DEATH domain protein [K03171]
* TRAF2 (141952885): TNF receptor-associated factor 2 [K03173; EC 2.3.2.27]
* PPIA (141935742): peptidyl-prolyl cis-trans isomerase A (cyclophilin A) [K03767; EC 5.2.1.8]
* 141941309: calpain-2 [K03853; EC 3.4.22.53]
* FASLG (141946674): tumor necrosis factor ligand superfamily member 6 [K04389]
* MAPK10 (141943059): mitogen-activated protein kinase 8/9/10 (c-Jun N-terminal kinase) [K04440; EC 2.7.11.24]
* MAPK8 (141945930): mitogen-activated protein kinase 8/9/10 (c-Jun N-terminal kinase) [K04440; EC 2.7.11.24]
* MAPK9 (141949913): mitogen-activated protein kinase 8/9/10 (c-Jun N-terminal kinase) [K04440; EC 2.7.11.24]
* JAK2 (141938123): Janus kinase 2 [K04447; EC 2.7.10.2]
* CAMK2D (141942935): calcium/calmodulin-dependent protein kinase (CaM kinase) II [K04515; EC 2.7.11.17]
* CAMK2G (141945867): calcium/calmodulin-dependent protein kinase (CaM kinase) II [K04515; EC 2.7.11.17]
* CAMK2A (141949587): calcium/calmodulin-dependent protein kinase (CaM kinase) II [K04515; EC 2.7.11.17]
* 141935666: interleukin 1 beta [K04519]
* IFNG (141943713): interferon gamma [K04687]
* STAT3 (141953675): signal transducer and activator of transcription 3 [K04692]
* TNFSF10 (141947420): tumor necrosis factor ligand superfamily member 10 [K04721]
* CFLAR (141945176): CASP8 and FADD-like apoptosis regulator [K04724]
* XIAP (141949074): E3 ubiquitin-protein ligase XIAP [K04725; EC 2.3.2.27]
* BID (141944688): BH3 interacting domain death agonist [K04726]
* AIFM1 (141949480): apoptosis-inducing factor 1 [K04727; EC 1.-.-.-]
* TRPM7 (141948090): transient receptor potential cation channel subfamily M member 7 [K04982; EC 2.7.11.1]
* IFNAR2 (141939117): interferon receptor 2 [K05131]
* IFNGR1 (141940891): interferon gamma receptor 1 [K05132]
* TLR3 (141942636): toll-like receptor 3 [K05401]
* VDAC1 (141949771): voltage-dependent anion channel protein 1 [K05862]
* SLC25A6 (141939354): solute carrier family 25 (mitochondrial adenine nucleotide translocator), member 4/5/6/31 [K05863]
* SLC25A4 (141942649): solute carrier family 25 (mitochondrial adenine nucleotide translocator), member 4/5/6/31 [K05863]
* SLC25A5 (141949444): solute carrier family 25 (mitochondrial adenine nucleotide translocator), member 4/5/6/31 [K05863]
* PPID (141942724): peptidyl-prolyl isomerase D [K05864; EC 5.2.1.8]
* CYLD (141948956): ubiquitin carboxyl-terminal hydrolase CYLD [K08601; EC 3.4.19.12]
* MLKL (141948794): mixed lineage kinase domain-like [K08849; EC 2.7.11.1]
* TRAF5 (141941256): TNF receptor-associated factor 5 [K09849]
* HMGB1 (141939681): high mobility group protein B1 [K10802]
* JAK1 (141946299): Janus kinase 1 [K11217; EC 2.7.10.2]
* JAK3 (141935497): Janus kinase 3 [K11218; EC 2.7.10.2]
* TYK2 (141937153): non-receptor tyrosine-protein kinase TYK2 [K11219; EC 2.7.10.2]
* STAT1 (141945128): signal transducer and activator of transcription 1 [K11220]
* STAT4 (141945130): signal transducer and activator of transcription 4 [K11222]
* 141953455: signal transducer and activator of transcription 5B [K11224]
* STAT6 (141936764): signal transducer and activator of transcription 6 [K11225]
* MACROH2A2 (141945750): core histone macro-H2A.2 [K11251]
* TNFAIP3 (141940892): tumor necrosis factor, alpha-induced protein 3 [K11859; EC 3.4.19.12]
* CHMP2A (141937234): charged multivesicular body protein 2A [K12191]
* CHMP6 (141952115): charged multivesicular body protein 6 [K12195]
* CHMP1A (141948592): charged multivesicular body protein 1 [K12197]
* CHMP1B (141949069): charged multivesicular body protein 1 [K12197]
* CHMP5 (141946258): charged multivesicular body protein 5 [K12198]
* SMPD1 (141939955): sphingomyelin phosphodiesterase [K12350; EC 3.1.4.12]
* SQSTM1 (141949629): sequestosome 1 [K14381]
* VDAC2 (141945856): voltage-dependent anion channel protein 2 [K15040]
* VDAC3 (141935804): voltage-dependent anion channel protein 3 [K15041]
* CHMP7 (141935676): charged multivesicular body protein 7 [K15053]
* PGAM5 (141951337): serine/threonine-protein phosphatase PGAM5 [K15637; EC 3.1.3.16]
* BIRC2 (141939777): baculoviral IAP repeat-containing protein 2/3 [K16060]
* PLA2G4F (141943145): cytosolic phospholipase A2 zeta isoform X1 [K16342; EC 3.1.1.4]
* PLA2G4A (141946776): cytosolic phospholipase A2 [K16342; EC 3.1.1.4]
* DNM1L (141944634): dynamin 1-like protein [K17065; EC 3.6.5.5]
* SPATA2 (141951517): spermatogenesis-associated protein 2 [K17595]
* CYBB (141939228): NADPH oxidase 2 [K21421; EC 1.-.-.-]
* PARP1 (141941330): poly [ADP-ribose] polymerase 1 [K24070; EC 2.4.2.30]
* CHMP4C (141949737): charged multivesicular body protein 4C [K24782]
